UMP biosynthesis via de novo pathway in Sphingorhabdus rigui

Class: Pyrimidine metabolism. Proteins placed by automatic annotation (unreviewed entries).

Sub-pathway: (S)-dihydroorotate from bicarbonate
Step 1 of 3: carbamoyl-phosphate synthase (glutamine-hydrolyzing) (EC 6.3.5.5); glutaminase (EC 3.5.1.2). Genes: carA (GGR91_001126, A0A840B2X7)
  hydrogencarbonate + L-glutamine + 2 ATP + H2O = carbamoyl phosphate + L-glutamate + 2 ADP + phosphate + 2 H(+) [RHEA:18633]
  L-glutamine + H2O = L-glutamate + NH4(+) [RHEA:15889]
Step 1 of 3: carbamoyl-phosphate synthase (glutamine-hydrolyzing) (EC 6.3.5.5); carbamoyl-phosphate synthase (ammonia) (EC 6.3.4.16). Genes: carB (GGR91_001125, A0A840AZ68)
  hydrogencarbonate + L-glutamine + 2 ATP + H2O = carbamoyl phosphate + L-glutamate + 2 ADP + phosphate + 2 H(+) [RHEA:18633]
  hydrogencarbonate + NH4(+) + 2 ATP = carbamoyl phosphate + 2 ADP + phosphate + 2 H(+) [RHEA:18029]
Step 2 of 3: aspartate carbamoyltransferase (EC 2.1.3.2). Genes: pyrB (GGR91_001213, A0A840AZB3)
  carbamoyl phosphate + L-aspartate = N-carbamoyl-L-aspartate + phosphate + H(+) [RHEA:20013]
Step 3 of 3: dihydroorotase (EC 3.5.2.3). Genes: pyrC (GGR91_001904, A0A840B398)
  (S)-dihydroorotate + H2O = N-carbamoyl-L-aspartate + H(+) [RHEA:24296]

Sub-pathway: orotate from (S)-dihydroorotate (quinone route)
Step 1 of 1: dihydroorotate dehydrogenase (quinone) (EC 1.3.5.2). Genes: pyrD (GGR91_000398, A0A840AYW4)
  (S)-dihydroorotate + a quinone = orotate + a quinol [RHEA:30187]

Sub-pathway: UMP from orotate
Step 1 of 2: orotate phosphoribosyltransferase (EC 2.4.2.10). Genes: pyrE (GGR91_002160, A0A840B3Z6)
  orotidine 5'-phosphate + diphosphate = orotate + 5-phospho-alpha-D-ribose 1-diphosphate [RHEA:10380]
Step 2 of 2: orotidine-5'-phosphate decarboxylase (EC 4.1.1.23). Genes: pyrF (GGR91_000863, A0A840AYD1)
  orotidine 5'-phosphate + H(+) = UMP + CO2 [RHEA:11596]
